Organism: Aeromonas salmonicida subsp. pectinolytica 34mel. Proteins placed by automatic annotation (unreviewed entries).

Sub-pathway: D-alanine from L-alanine
Step 1 of 1: alanine racemase (EC 5.1.1.1). Genes: alr2 (Asalp_29130, T0P8X1), alr1 (Asalp_11880, T0QTW6)
  L-alanine = D-alanine [RHEA:20249]

Pathway: D-alanine biosynthesis (amino-acid biosynthesis) in Aeromonas salmonicida subsp. pectinolytica 34mel.
